Thiamine diphosphate biosynthesis in Certhia familiaris

Class: Cofactor biosynthesis. Proteins placed by automatic annotation (unreviewed entries).

Sub-pathway: thiamine diphosphate from thiamine
Step 1 of 1. Genes: Tpk1 (CERFAM_R00774, A0A851RSU5)
  thiamine + UTP = thiamine diphosphate + UMP + H(+) [RHEA:79423]
